Organism: Micromonospora craterilacus. Proteins placed by automatic annotation (unreviewed entries).

Member: anhydro-N-acetylmuramic acid kinase (EC 2.7.1.170). Genes: anmK (C1I95_11245, A0A2W2F124)
  1,6-anhydro-N-acetyl-beta-muramate + ATP + H2O = N-acetyl-D-muramate 6-phosphate + ADP + H(+) [RHEA:24952]

Pathway: peptidoglycan recycling (cell wall biogenesis) in Micromonospora craterilacus.
